Sphingolipid metabolism - Rhizobium indicum
KEGG pathway rii00600
Organism: Rhizobium indicum (Prokaryotes > Bacteria > Alphaproteobacteria > Rhizobium)
Genes are placed on KEGG's reference pathway by orthology. The organism may not use every step.
Class: Metabolism > Lipid metabolism

## Reactions
* Digalactosylceramide => Galactosylceramide. Digalactosylceramide + H2O <=> Galactosylceramide + D-Galactose (R04019, EC 3.2.1.22). Catalysed by alpha-galactosidase: FFM53_025450, FFM53_031525, FFM53_031550.
* Sulfatide => Galactosylceramide. Sulfatide + H2O <=> Galactosylceramide + Sulfate (R04856, EC 3.1.6.1). Catalysed by arylsulfatase: FFM53_002165, FFM53_026530, FFM53_028925.
* Lactosylceramide => Glucosylceramide. Lactosylceramide + H2O <=> Glucosylceramide + D-Galactose (R03355, EC 3.2.1.23). Catalysed by beta-galactosidase: FFM53_015930, FFM53_018000.
* Gangliotriaosylceramide-II3 sulfate => Lactosylceramide sulfate. Gangliotriaosylceramide-II3 sulfate + H2O <=> Lactosylceramide sulfate + N-Acetyl-D-galactosamine (R12963, EC 3.2.1.52). Catalysed by hexosaminidase: FFM53_016060, FFM53_030390.
* Globoside => alpha-D-Galactosyl-(1->4)-beta-D-galactosyl-(1->4)-beta-D-glucosyl-(1<->1)-ceramide. alpha-D-Galactosyl-(1->4)-beta-D-galactosyl-(1->4)-beta-D-glucosyl-(1<->1)-ceramide + N-Acetyl-D-galactosamine <=> Globoside + H2O (R04184, EC 3.2.1.52). Catalysed by hexosaminidase: FFM53_016060, FFM53_030390.
* alpha-D-Galactosyl-(1->4)-beta-D-galactosyl-(1->4)-beta-D-glucosyl-(1<->1)-ceramide => Lactosylceramide. alpha-D-Galactosyl-(1->4)-beta-D-galactosyl-(1->4)-beta-D-glucosyl-(1<->1)-ceramide + H2O <=> D-Galactose + Lactosylceramide (R03618, EC 3.2.1.22). Catalysed by alpha-galactosidase: FFM53_025450, FFM53_031525, FFM53_031550.
* N-Acetyl-D-galactosaminyl-(N-acetylneuraminyl)-D-galactosyl-D-glucosylceramide => GM3. N-Acetyl-D-galactosaminyl-(N-acetylneuraminyl)-D-galactosyl-D-glucosylceramide + H2O <=> GM3 + N-Acetyl-D-galactosamine (R04586, EC 3.2.1.52). Catalysed by hexosaminidase: FFM53_016060, FFM53_030390.
* GA2 => Lactosylceramide. GA2 + H2O <=> Lactosylceramide + N-Acetyl-D-galactosamine (R03492, EC 3.2.1.52). Catalysed by hexosaminidase: FFM53_016060, FFM53_030390.
